Archaeal ribosomal proteins in Brevibacillus brevis NBRC 100599

Genome GCF_000010165.1 (Bacilli); 1 of 33 orthologous groups present.

- Rpl7Ae, Ribosomal protein L7Ae (RNA K-turn-binding protein) (COG1358): BBR47_RS01305 (WP_012683977.1, 84 aa), BBR47_RS17250 (WP_015891713.1, 99 aa)
Not found in this genome: RPP1A (COG2058), RPL13 (COG4352), RPL14A (COG2163), RPL15A (COG1632), RPL18A (COG1727), RPL19A (COG2147), RPL20A (COG2157), RPL21A (COG2139), RPL24A (COG2075), RPL30E (COG1911), RPL31A (COG2097), Rpl32e (COG1717), RPL34A (COG2174), Rpl35A (COG2451), RPL43A (COG1997), RPL37A (COG2126), RPL39 (COG2167), RPL40A (COG1552), RPL42A (COG1631), RPS3A (COG1890), RPS4A (COG1471), RPS6A (COG2125), RPS8A (COG2007), RPS17A (COG1383), RPS19A (COG2238), RPS24A (COG2004), RPS25 (COG4901), RPS26B (COG4830), RPS27ae (COG1998), RPS27A (COG2051), RPS28A (COG2053), RPS30 (COG4919)
